Phytohormone action > signalling peptides > CRP (cysteine-rich-peptide) category > RALF/RALFL-peptide activity > RALF/RALFL-precursor polypeptide
Solanum tuberosum, MapMan bin assignment (Mercator4 v7, UniTato)

Identifier: 10.11.2.4.1
Parent bin: Phytohormone action > signalling peptides > CRP (cysteine-rich-peptide) category > RALF/RALFL-peptide activity

Genes assigned to this bin (14):
- PGSC0003DMG400001194
- PGSC0003DMG400010012
- PGSC0003DMG400013733
- PGSC0003DMG400019902
- Soltu.DM.01G022920
- Soltu.DM.01G039230
- Soltu.DM.02G028750
- Soltu.DM.07G024180
- Soltu.DM.09G023260
- Soltu.DM.09G029380
- Soltu.DM.12G002610
- Soltu.DM.12G022760
- Soltu.DM.12G029730
- Sotub02g005290
